Redox homeostasis > singlet oxygen-induced signalling > plastidial regulatory protein (EXECUTER)
Manihot esculenta, MapMan bin assignment (MapMan store resource 540)

Identifier: 10.8.1
Parent bin: Redox homeostasis > singlet oxygen-induced signalling

Genes assigned to this bin (3):
- LOC110625134 (protein EXECUTER 1, chloroplastic)
- LOC110599996 (protein EXECUTER 2, chloroplastic)
- LOC110618210 (protein EXECUTER 2, chloroplastic)
